Lipoprotein biosynthesis (diacylglyceryl transfer) in Winogradskyella thalassocola

Class: Protein modification. Proteins placed by automatic annotation (unreviewed entries).

Member: phosphatidylglycerol--prolipoprotein diacylglyceryl transferase (EC 2.5.1.145). Genes: lgt (SAMN04489796_107204, A0A1G8IC97)
  L-cysteinyl-[prolipoprotein] + a 1,2-diacyl-sn-glycero-3-phospho-(1'-sn-glycerol) = an S-1,2-diacyl-sn-glyceryl-L-cysteinyl-[prolipoprotein] + sn-glycerol 1-phosphate + H(+) [RHEA:56712]
